Pyrimidine degradation in Pseudobdellovibrio exovorus JSS

Genome GCF_000348725.1 (Bdellovibrionota); 4 of 7 orthologous groups present.

- SsuD, Pyrimidine monooxygenase RutA (COG2141; EC 1.14.99.46): A11Q_RS01640 (WP_015469039.1, 328 aa)
- RidA, Enamine deaminase RidA (COG0251; EC 3.5.99.10): A11Q_RS05635 (WP_015469829.1, 128 aa)
- NfnB, Malonic semialdehyde reductase (COG0778; EC 1.1.1.298): A11Q_RS01475 (WP_015469006.1, 196 aa), A11Q_RS11500 (WP_015470991.1, 217 aa), A11Q_RS11850 (WP_015471061.1, 202 aa)
- YdfG, 3-hydroxy acid dehydrogenase (COG4221; 1.1.1.298;EC 1.1.1.381): A11Q_RS08165 (WP_041575181.1, 268 aa)
Not found in this genome: PncA (COG1335), RutF (COG1853), UraA (COG2233)
